# Cell wall organisation > pectin > modification and degradation > pectin acetylesterase

Organism: Lotus japonicus
Source: MapMan bin assignment (PLAZA 5.0)

Genes assigned to this bin (11):
Lj4g0002535 Lj5g0014624 Lj2g0021749 Lj4g0002695 Lj1g0007914 Lj1g0024740 Lj1g0008231 Lj5g0015599 Lj2g0007710 Lj4g0025195 Lj5g0015478

Identifier: 21.3.5.4
Parent bin: Cell wall organisation > pectin > modification and degradation
